A KEGG organism pathway
Organism: Paenarthrobacter ilicis (Prokaryotes > Bacteria > Actinomycetota > Paenarthrobacter)
Derived from the reference map by orthology, which does not show that the pathway is active here.
Only part of this genome's gene assignments is listed here.

Reactions
Pyruvate => Oxaloacetate. ATP + Pyruvate + HCO3- <=> ADP + Orthophosphate + Oxaloacetate (R00344, EC 6.4.1.1). Catalysed by pyruvate carboxylase: GMCHHGAN_001468.
Succinate => Succinyl-CoA. ATP + Succinate + CoA <=> ADP + Orthophosphate + Succinyl-CoA (R00405, EC 6.2.1.5). Catalysed by succinyl-CoA synthetase alpha subunit: sucD (GMCHHGAN_000908); succinyl-CoA synthetase beta subunit: sucC (GMCHHGAN_000907).

Name of this pathway: Carbon fixation pathways in prokaryotes - Paenarthrobacter ilicis
KEGG pathway pil00720
Class: Metabolism > Energy metabolism
